# RNA biosynthesis > transcriptional regulation > B3  transcription factor superfamily > transcription factor (ARF)

Organism: Lotus japonicus
Source: MapMan bin assignment (PLAZA 5.0)

Genes assigned to this bin (29):
Lj5g0006227, Lj4g0017849, Lj3g0023515, Lj4g0018984, Lj1g0018979, Lj3g0024486, Lj4g0023958, Lj2g0002226, Lj1g0017884, Lj1g0018419, Lj3g0017275, Lj3g0006030, Lj1g0018828, Lj2g0013747, Lj6g0019386, Lj1g0004384, Lj6g0020116, Lj4g0020050, LjContig00141g0019192, Lj4g0014904, Lj5g0026835, Lj1g0007340, LjContig00049g0019850, Lj1g0014902, Lj6g0003275,
Lj6g0011381, Lj3g0028075, Lj5g0012436, Lj3g0011353

Identifier: 15.5.5.1
Parent bin: RNA biosynthesis > transcriptional regulation > B3  transcription factor superfamily
